Organism: Beta vulgaris subsp. vulgaris
Source: SugarbeetCyc enzyme list, placed on PMN pathways by enzyme name (computationally predicted pathway/genome database)

Reactions in order:
1. UDP-α-D-xylose <=> UDP-β-L-arabinopyranose (EC 5.1.3.5)
   enzyme: UDP-xylose 4-epimerase, encoded by BV5_100870_JTJO, BV5_109600_NPWY

Genes (2): BV5_100870_JTJO, BV5_109600_NPWY

This is the pathway UDP-β-L-arabinose biosynthesis I (from UDP-α-D-xylose)

Identifier: PWY-63
Synonyms: UDP-L-arabinose biosynthesis (de novo synthesis); UDP-L-arabinose biosynthesis I (from UDP-xylose)
Pathway class: UDP-sugar Biosynthesis
Part of: UDP-sugars interconversion
Linked pathways: UDP-α-D-xylose -> UDP-α-D-xylose biosynthesis
Evidence in the reference record: computational

Summary (from the reference record of this pathway):
General Information: L-Arabinose, the 4-epimer of D-xylose, is a monosaccharide found primarily in plants. It is mainly present in cell wall polymers such as pectic (rhamnogalacturonan I, rhamnogalacturonan II) and hemicellulosic (xylan, xyloglucan) components, as well as in the glycosyl-moieties of proteins such as arabinogalactan proteins and extensions [PMID 10517829, 10640355]. Although little is known of the incorporation of arabinose into these polymers or the contribution of the arabinosyl-substituents to the functions of the wall polymers, it has been demonstrated that arabinose-containing polymers are derived from UDP-L-arabinose, the activated sugar used by arabinosyltransferases. The formation of UDP-L-arabinose occurs via two routes: a) the de novo synthesis route (this pathway) involves the epimerisation of UDP-D-xylose by a UDP-D-xylose 4-epimerase, and b) a salvage pathway leading to the formation of UDP-L-arabinose from free arabinose (UDP-β-L-arabinose biosynthesis II (from β-L-arabinose)). Key Notes on the Enzymes: Few UDP-D-xylose 4-epimerases have been described in the literature although this enzymatic activity has been described for several plants [PMID 192218, 192219, 13821949, 5483919]. One has been purified from wheat germ extract. When the enzymatic activity of this enzyme was tested, the reversible conversion of UDP-L-arabinose (UDP-L-Ara) to UDP-D-xylose (UDP-D-Xyl) was achieved with an equilibrium constant of 1.25 [PMID 5483919]. More recently, the Arabidopsis thaliana MUR4 mutant was described which was shown to be affected in its ability to epimerize UDP-D-Xyl to UDP-L-Ara [PMID 10517829, 12566589]. Although the MUR4 protein was expressed in transgenic yeast cells and shown to possess UDP-D-xylose 4-epimerase activity, the corresponding enzyme has not yet been fully purified. Important Note: In cell wall the majority of arabinose is in a furanose, not pyranose, configuration.
